Peptidoglycan biosynthesis - Asticcacaulis sp. ZE23SCel15
KEGG pathway asti00550
Organism: Asticcacaulis sp. ZE23SCel15 (Prokaryotes > Bacteria > Alphaproteobacteria > Asticcacaulis)
Derived from the reference map by orthology, which does not show that the pathway is active here.
Class: Metabolism > Glycan biosynthesis and metabolism

[Reactions]
UDP-N-acetyl-alpha-D-glucosamine => UDP-N-acetyl-3-(1-carboxyvinyl)-D-glucosamine. Phosphoenolpyruvate + UDP-N-acetyl-alpha-D-glucosamine <=> UDP-N-acetyl-3-(1-carboxyvinyl)-D-glucosamine + Orthophosphate (R00660, EC 2.5.1.7). Catalysed by UDP-N-acetylglucosamine 1-carboxyvinyltransferase: murA (Q1W73_17320).
UDP-N-acetyl-3-(1-carboxyvinyl)-D-glucosamine => UDP-N-acetylmuramate. UDP-N-acetylmuramate + NAD+ <=> UDP-N-acetyl-3-(1-carboxyvinyl)-D-glucosamine + NADH + H+ (R03191, EC 1.3.1.98). Catalysed by UDP-N-acetylmuramate dehydrogenase: murB (Q1W73_08450).
UDP-N-acetylmuramate => UDP-N-acetylmuramoyl-L-alanine. ATP + UDP-N-acetylmuramate + L-Alanine <=> ADP + Orthophosphate + UDP-N-acetylmuramoyl-L-alanine (R03193, EC 6.3.2.8). Catalysed by UDP-N-acetylmuramate--alanine ligase: murC (Q1W73_08445).
UDP-N-acetylmuramoyl-L-alanine => UDP-N-acetylmuramoyl-L-alanyl-D-glutamate. ATP + UDP-N-acetylmuramoyl-L-alanine + D-Glutamate <=> ADP + Orthophosphate + UDP-N-acetylmuramoyl-L-alanyl-D-glutamate (R02783, EC 6.3.2.9). Catalysed by UDP-N-acetylmuramoylalanine--D-glutamate ligase: murD (Q1W73_08415).
UDP-N-acetylmuramoyl-L-alanyl-gamma-D-glutamyl-L-lysine + D-Alanyl-D-alanine => UDPMurNAc(oyl-L-Ala-D-gamma-Glu-L-Lys-D-Ala-D-Ala). ATP + UDP-N-acetylmuramoyl-L-alanyl-gamma-D-glutamyl-L-lysine + D-Alanyl-D-alanine <=> ADP + Orthophosphate + UDPMurNAc(oyl-L-Ala-D-gamma-Glu-L-Lys-D-Ala-D-Ala) (R04573, EC 6.3.2.10). Catalysed by UDP-N-acetylmuramoyl-tripeptide--D-alanyl-D-alanine ligase: murF (Q1W73_08405).
UDPMurNAc(oyl-L-Ala-D-gamma-Glu-L-Lys-D-Ala-D-Ala) + di-trans,poly-cis-Undecaprenyl phosphate => MurAc(oyl-L-Ala-D-gamma-Glu-L-Lys-D-Ala-D-Ala)-diphospho-undecaprenol. UDPMurNAc(oyl-L-Ala-D-gamma-Glu-L-Lys-D-Ala-D-Ala) + di-trans,poly-cis-Undecaprenyl phosphate <=> UMP + MurAc(oyl-L-Ala-D-gamma-Glu-L-Lys-D-Ala-D-Ala)-diphospho-undecaprenol (R05629, EC 2.7.8.13). Catalysed by phospho-N-acetylmuramoyl-pentapeptide-transferase: mraY (Q1W73_08410).
MurAc(oyl-L-Ala-D-gamma-Glu-L-Lys-D-Ala-D-Ala)-diphospho-undecaprenol => Undecaprenyl-diphospho-N-acetylmuramoyl-(N-acetylglucosamine)-L-alanyl-gamma-D-glutamyl-L-lysyl-D-alanyl-D-alanine. MurAc(oyl-L-Ala-D-gamma-Glu-L-Lys-D-Ala-D-Ala)-diphospho-undecaprenol + UDP-N-acetyl-alpha-D-glucosamine <=> Undecaprenyl-diphospho-N-acetylmuramoyl-(N-acetylglucosamine)-L-alanyl-gamma-D-glutamyl-L-lysyl-D-alanyl-D-alanine + UDP (R05662, EC 2.4.1.227). Catalysed by UDP-N-acetylglucosamine--N-acetylmuramyl-(pentapeptide) pyrophosphoryl-undecaprenol N-acetylglucosamine transferase: murG (Q1W73_08425).
UDP-N-acetylmuramoyl-L-alanyl-D-glutamate => UDP-N-acetylmuramoyl-L-alanyl-gamma-D-glutamyl-meso-2,6-diaminopimelate. ATP + UDP-N-acetylmuramoyl-L-alanyl-D-glutamate + meso-2,6-Diaminoheptanedioate <=> ADP + Orthophosphate + UDP-N-acetylmuramoyl-L-alanyl-gamma-D-glutamyl-meso-2,6-diaminopimelate (R02788, EC 6.3.2.13). Catalysed by UDP-N-acetylmuramoyl-L-alanyl-D-glutamate--2,6-diaminopimelate ligase: Q1W73_08400.
UDP-N-acetylmuramoyl-L-alanyl-gamma-D-glutamyl-meso-2,6-diaminopimelate + D-Alanyl-D-alanine => UDP-N-acetylmuramoyl-L-alanyl-D-glutamyl-6-carboxy-L-lysyl-D-alanyl-D-alanine. ATP + UDP-N-acetylmuramoyl-L-alanyl-gamma-D-glutamyl-meso-2,6-diaminopimelate + D-Alanyl-D-alanine <=> ADP + Orthophosphate + UDP-N-acetylmuramoyl-L-alanyl-D-glutamyl-6-carboxy-L-lysyl-D-alanyl-D-alanine (R04617, EC 6.3.2.10). Catalysed by UDP-N-acetylmuramoyl-tripeptide--D-alanyl-D-alanine ligase: murF.
UDP-N-acetylmuramoyl-L-alanyl-D-glutamyl-6-carboxy-L-lysyl-D-alanyl-D-alanine + di-trans,poly-cis-Undecaprenyl phosphate => Undecaprenyl-diphospho-N-acetylmuramoyl-L-alanyl-D-glutamyl-meso-2,6-diaminopimeloyl-D-alanyl-D-alanine. UDP-N-acetylmuramoyl-L-alanyl-D-glutamyl-6-carboxy-L-lysyl-D-alanyl-D-alanine + di-trans,poly-cis-Undecaprenyl phosphate <=> UMP + Undecaprenyl-diphospho-N-acetylmuramoyl-L-alanyl-D-glutamyl-meso-2,6-diaminopimeloyl-D-alanyl-D-alanine (R05630, EC 2.7.8.13). Catalysed by phospho-N-acetylmuramoyl-pentapeptide-transferase: mraY.
Undecaprenyl-diphospho-N-acetylmuramoyl-L-alanyl-D-glutamyl-meso-2,6-diaminopimeloyl-D-alanyl-D-alanine => Undecaprenyl-diphospho-N-acetylmuramoyl-(N-acetylglucosamine)-L-alanyl-D-glutamyl-meso-2,6-diaminopimeloyl-D-alanyl-D-alanine. Undecaprenyl-diphospho-N-acetylmuramoyl-L-alanyl-D-glutamyl-meso-2,6-diaminopimeloyl-D-alanyl-D-alanine + UDP-N-acetyl-alpha-D-glucosamine <=> Undecaprenyl-diphospho-N-acetylmuramoyl-(N-acetylglucosamine)-L-alanyl-D-glutamyl-meso-2,6-diaminopimeloyl-D-alanyl-D-alanine + UDP (R05032, EC 2.4.1.227). Catalysed by UDP-N-acetylglucosamine--N-acetylmuramyl-(pentapeptide) pyrophosphoryl-undecaprenol N-acetylglucosamine transferase: murG.
UDP-N-acetyl-3-(1-carboxyvinyl)-D-glucosamine => UDP-N-acetylmuramate. UDP-N-acetylmuramate + NADP+ <=> UDP-N-acetyl-3-(1-carboxyvinyl)-D-glucosamine + NADPH + H+ (R03192, EC 1.3.1.98). Catalysed by UDP-N-acetylmuramate dehydrogenase: murB.
D-Alanine <=> D-Alanyl-D-alanine. ATP + 2 D-Alanine <=> ADP + Orthophosphate + D-Alanyl-D-alanine (R01150, EC 6.3.2.4). Catalysed by D-alanine-D-alanine ligase: Q1W73_09165.
trans,trans-Farnesyl diphosphate => di-trans,poly-cis-Undecaprenyl diphosphate. trans,trans-Farnesyl diphosphate + 8 Isopentenyl diphosphate <=> di-trans,poly-cis-Undecaprenyl diphosphate + 8 Diphosphate (R06447, EC 2.5.1.31). Catalysed by undecaprenyl diphosphate synthase: uppS (Q1W73_14045).
di-trans,poly-cis-Undecaprenyl diphosphate => di-trans,poly-cis-Undecaprenyl phosphate. di-trans,poly-cis-Undecaprenyl diphosphate + H2O <=> di-trans,poly-cis-Undecaprenyl phosphate + Orthophosphate (R05627, EC 3.6.1.27). Catalysed by undecaprenyl-diphosphatase: Q1W73_03145.

[Other genes on the map]
mtgA (Q1W73_03940): monofunctional biosynthetic peptidoglycan transglycosylase [K03814; EC 2.4.99.28]
Q1W73_04085: PBP1A family penicillin-binding protein [K05366; EC 2.4.99.28, 3.4.16.4]
Q1W73_11990: penicillin-binding protein 1A [K05366; EC 2.4.99.28, 3.4.16.4]
pbpC (Q1W73_05860): penicillin-binding protein 1C [K05367; EC 2.4.99.28]
Q1W73_08420: putative peptidoglycan glycosyltransferase FtsW [K03588; EC 2.4.99.28]
rodA (Q1W73_09640): rod shape-determining protein RodA [K05837; EC 2.4.99.28]
mrdA (Q1W73_09635): penicillin-binding protein 2 [K05515; EC 3.4.16.4]
Q1W73_08395: penicillin-binding protein 2 [K03587; EC 3.4.16.4]
Q1W73_16220: D-alanyl-D-alanine carboxypeptidase [K07258; EC 3.4.16.4]
